DTDP-L-rhamnose biosynthesis in Chitinophaga dinghuensis

Class: Carbohydrate biosynthesis. Proteins placed by automatic annotation (unreviewed entries).

Member: dTDP-4-dehydrorhamnose 3,5-epimerase (EC 5.1.3.13). Genes: CLV59_101111 (A0A327WBZ1)
  dTDP-4-dehydro-6-deoxy-alpha-D-glucose = dTDP-4-dehydro-beta-L-rhamnose [RHEA:16969]
Member: dTDP-4-dehydrorhamnose reductase (EC 1.1.1.133). Genes: CLV59_103504 (A0A327W578), CLV59_101110 (A0A327WCS6)
  dTDP-beta-L-rhamnose + NADP(+) = dTDP-4-dehydro-beta-L-rhamnose + NADPH + H(+) [RHEA:21796]
